EMBL GEMs Comamonas granuli NBRC 101663: Arginine and proline metabolism
Organism: Comamonas granuli NBRC 101663
31 reactions and 27 genes.
The model file names no subsystems; reactions are grouped by the subsystem or pathway that their identifiers have in BiGG, VMH, KEGG or MetaCyc, so a group may be only a fragment of its pathway.

1. Acetylornithine deacetylase (ACODA), EC 3.5.1.16
   N2-Acetyl-L-ornithine + H2O → Acetate + Ornithine  (cytosol)

2. Ornithine carbamoyltransferase (OCBT), EC 2.1.3.3
   Carbamoyl phosphate + Ornithine ⇌ L-Citrulline + H+ + Phosphate  (cytosol)
   Genes: WP_042429295.1

3. Argininosuccinate synthase (ARGSS), EC 6.3.4.5
   L-Aspartate + ATP + L-Citrulline → AMP + N(omega)-(L-Arginino)succinate + H+ + Diphosphate  (cytosol)
   Genes: WP_042424110.1

4. Argininosuccinate lyase (ARGSL), EC 4.3.2.1
   N(omega)-(L-Arginino)succinate ⇌ L-Arginine + Fumarate  (cytosol)
   Genes: WP_042424110.1 or WP_042424911.1

5. Arginine decarboxylase (ARGDC), EC 4.1.1.19
   L-Arginine + H+ → Agmatine + CO2  (cytosol)
   Genes: WP_042423042.1

6. Agmatinase (AGMT), EC 3.5.3.11
   Agmatine + H2O → Putrescine + Urea  (cytosol)
   Genes: WP_042425672.1

7. Putrescine Transaminase (PTRCTA), EC 2.6.1.82
   2-Oxoglutarate + Putrescine → 4-Aminobutanal + L-Glutamate  (cytosol)

8. N-acetylglutamate synthase (ACGS), EC 2.3.1.1
   Acetyl-CoA + L-Glutamate → N-Acetyl-L-glutamate + Coenzyme A + H+  (cytosol)
   Genes: WP_042424366.1 or WP_042427495.1

9. Acetylglutamate kinase (ACGK), EC 2.7.2.8
   N-Acetyl-L-glutamate + ATP → N-Acetyl-L-glutamyl 5-phosphate + ADP  (cytosol)
   Genes: WP_042421433.1

10. N-acetyl-g-glutamyl-phosphate reductase (AGPR), EC 1.2.1.38
   N-Acetyl-L-glutamate 5-semialdehyde + Nicotinamide adenine dinucleotide phosphate + Phosphate ⇌ N-Acetyl-L-glutamyl 5-phosphate + H+ + Nicotinamide adenine dinucleotide phosphate - reduced  (cytosol)
   Genes: WP_042421663.1

11. Acetylornithine transaminase (ACOTA), EC 2.6.1.11
   N2-Acetyl-L-ornithine + 2-Oxoglutarate ⇌ N-Acetyl-L-glutamate 5-semialdehyde + L-Glutamate  (cytosol)
   Genes: WP_042429293.1

12. Glutamate 5-kinase (GLU5K), EC 2.7.2.11
   ATP + L-Glutamate → ADP + L-Glutamate 5-phosphate  (cytosol)
   Genes: WP_042427531.1

13. Glutamate-5-semialdehyde dehydrogenase (G5SD), EC 1.2.1.41
   L-Glutamate 5-phosphate + H+ + Nicotinamide adenine dinucleotide phosphate - reduced → L-Glutamate 5-semialdehyde + Nicotinamide adenine dinucleotide phosphate + Phosphate  (cytosol)
   Genes: WP_042425681.1

14. L-glutamate 5-semialdehyde dehydratase (spontaneous) (G5SADs)
   L-Glutamate 5-semialdehyde → 1-Pyrroline-5-carboxylate + H+ + H2O  (cytosol)
   Genes: none (spontaneous)

15. 1-pyrroline-5-carboxylate dehydrogenase (P5CD), EC 1.5.1.12
   1-Pyrroline-5-carboxylate + 2 H2O + Nicotinamide adenine dinucleotide → L-Glutamate + H+ + Nicotinamide adenine dinucleotide - reduced  (cytosol)
   Genes: WP_042423821.1

16. 2-keto-4-methylthiobutyrate transamination (UNK3), EC 2.6.1.5, 2.6.1.57
   L-Glutamate + 2-keto-4-methylthiobutyrate → 2-Oxoglutarate + L-Methionine  (cytosol)
   Genes: WP_042422586.1 or WP_042422635.1

17. 4-aminobutyrate transaminase (ABTA), EC 2.6.1.19
   4-Aminobutanoate + 2-Oxoglutarate → L-Glutamate + Succinic semialdehyde  (cytosol)
   Genes: WP_042423357.1 or WP_042429293.1

18. Succinate-semialdehyde dehydrogenase (NAD) (SSALx), EC 1.2.1.24
   H2O + Nicotinamide adenine dinucleotide + Succinic semialdehyde → 2 H+ + Nicotinamide adenine dinucleotide - reduced + Succinate  (cytosol)
   Genes: WP_042429692.1

19. Succinate-semialdehyde dehydrogenase (NADP) (SSALy), EC 1.2.1.79
   H2O + Nicotinamide adenine dinucleotide phosphate + Succinic semialdehyde → 2 H+ + Nicotinamide adenine dinucleotide phosphate - reduced + Succinate  (cytosol)
   Genes: WP_042429692.1

20. Pyrroline-5-carboxylate reductase (P5CR), EC 1.5.1.2
   1-Pyrroline-5-carboxylate + 2 H+ + Nicotinamide adenine dinucleotide phosphate - reduced → Nicotinamide adenine dinucleotide phosphate + L-Proline  (cytosol)
   Genes: WP_042428232.1

21. Proline dehydrogenase (PROD2), EC 1.5.99.8
   Flavin adenine dinucleotide oxidized + L-Proline → 1-Pyrroline-5-carboxylate + Flavin adenine dinucleotide reduced + H+  (cytosol)
   Genes: WP_042423821.1

22. Spermidine synthase (SPMS), EC 2.5.1.16
   S-Adenosylmethioninamine + Putrescine → 5-Methylthioadenosine + H+ + Spermidine  (cytosol)
   Genes: WP_042421177.1 or WP_042422228.1

23. Methylthioadenosine nucleosidase (MTAN), EC 3.2.2.9
   5-Methylthioadenosine + H2O → 5-Methylthio-D-ribose + Adenine  (cytosol)
   Genes: WP_042425617.1

24. 5-methylthioribose kinase (MTRK), EC 2.7.1.100
   5-Methylthio-D-ribose + ATP → ADP + H+ + 5-Methylthio-5-deoxy-D-ribose 1-phosphate  (cytosol)

25. 5-methylthioribose-1-phosphate isomerase (MTRI), EC 5.3.1.23
   5-Methylthio-5-deoxy-D-ribose 1-phosphate ⇌ 5-Methylthio-5-deoxy-D-ribulose 1-phosphate  (cytosol)

26. 5-Methylthio-5-deoxy-D-ribulose 1-phosphate dehydratase (MDRPD), EC 4.2.1.109
   5-Methylthio-5-deoxy-D-ribulose 1-phosphate → H2O + 2,3-diketo-5-methylthio-1-phosphopentane  (cytosol)

27. 2 3 diketo 5 methylthio 1 phosphopentane degradation reaction (DKMPPD2)
   3 H2O + 2,3-diketo-5-methylthio-1-phosphopentane → Formate + 6 H+ + Phosphate + 2-keto-4-methylthiobutyrate  (cytosol)

28. Ornithine cyclodeaminase (ORNCD), EC 4.3.1.12
   Ornithine → Ammonium + L-Proline  (cytosol)
   Genes: WP_042425852.1

29. Adenosylmethionine decarboxylase (ADMDC), EC 4.1.1.50
   S-Adenosyl-L-methionine + H+ → S-Adenosylmethioninamine + CO2  (cytosol)
   Genes: WP_042421174.1

30. Aminopeptidase (pro-gly) (AMPTASEPG)
   H2O + L-Prolinylglycine → Glycine + L-Proline  (cytosol)
   Genes: WP_042422994.1 or WP_042424020.1

31. Carbamoyl-phosphate synthase (glutamine-hydrolysing) (CBPS), EC 6.3.5.5
   2 ATP + L-Glutamine + H2O + Bicarbonate → 2 ADP + Carbamoyl phosphate + L-Glutamate + 2 H+ + Phosphate  (cytosol)
   Genes: WP_042423891.1 or WP_042423897.1 or (WP_042423891.1 and WP_042423897.1)